# Folate transport and metabolism - Streptococcus iners
KEGG pathway sins04981
Organism: Streptococcus iners (Prokaryotes > Bacteria > Bacilli > Streptococcus)
The steps and any description are KEGG's general ones. This genome's genes are matched to them by orthology.
Only part of this genome's gene assignments is listed here.
Class: Organismal Systems > Digestive system

Genes:
  mmuM (PW252_10290): homocysteine S-methyltransferase [K00547; EC 2.1.1.10]
